One subsystem of 188915.3 (emmamglass/ProbioticsAndWomensHealth), a genome-scale metabolic model of Mycobacterium engbaekii: 7 reactions and 6 genes.
The model file names no subsystems; reactions are grouped by the subsystem or pathway that their identifiers have in BiGG, VMH, KEGG or MetaCyc, so a group may be only a fragment of its pathway.
The model names genes by KEGG entries, such as bana:BARAN1_0305. These are probably homologs, not this organism's own genes.

reaction | equation | compartment | EC | gene rule | PMID
rxn07608 | 2,3-Dihydroxy-2'-carboxybiphenyl + O2 -> 2-Hydroxy-6-oxo-6-(2-carboxyphenyl)-hexa-2,4-dienoate + H+ | cytosol | 1.13.-.- | ag:BAC75997 | -
anthracene,NADH:oxygen oxidoreductase (1,2-hydroxylating) | Anthracene + NADH + O2 + H+ -> cis-1,2-Anthracenediol + NAD | cytosol | 1.14.12.12 | bana:BARAN1_0305 | -
R09159 | Benzpyrene + NADH + O2 + H+ -> Benzo[a]pyrene-cis-9,10-dihydrodiol + NAD | cytosol | 1.14.12.12 | bana:BARAN1_0305 | -
rxn11655 | Fluorene + NADH + O2 + H+ -> (+)-(1R,2S)-cis-3,4-Dihydroxy-3,4-dihyd + NAD | cytosol | 1.14.12.12 | bana:BARAN1_0305 | -
Fluorene,Nadh:Oxygen Oxidoreductase | NADH + O2 + H+ + Fluorene -> 9-Fluorenol + H2O + NAD | cytosol | 1.14.-.-, 1.14.12.-, 1.14.12.12 | bana:BARAN1_0305 | -
3,4-Dihydroxyphthalate Carboxy-Lyase (3,4-Dihydroxybenzoate-Forming) | 3,4-Dihydroxyphthalate + H+ -> Protocatechuate + CO2 | cytosol | 4.1.1.69 | mmc:Mmcs_1684 | -
R09227 | Phthalate + NADH + O2 + H+ -> Phthalate 3,4-cis-dihydrodiol + NAD | cytosol | 1.14.12.- | mgi:Mflv_0685 or msp:Mspyr1_01440 or mhib:MHIB_21350 | -

Genes: ag:BAC75997, bana:BARAN1_0305, mmc:Mmcs_1684, mgi:Mflv_0685, msp:Mspyr1_01440, mhib:MHIB_21350

Subsystem: Polycyclic aromatic hydrocarbon degradation